# alpha-Linolenic acid metabolism - Brevibacillus composti
KEGG pathway bcop00592
Organism: Brevibacillus composti (Prokaryotes > Bacteria > Bacilli > Brevibacillus)
The steps and any description are KEGG's general ones. This genome's genes are matched to them by orthology.
Class: Metabolism > Lipid metabolism

## Reactions
3-Oxo-OPC8-CoA => OPC6-CoA. OPC6-CoA + Acetyl-CoA <=> CoA + 3-Oxo-OPC8-CoA (R07891, EC 2.3.1.16). Catalysed by acetyl-CoA acyltransferase: JD108_04225.
3-Oxo-OPC6-CoA => OPC4-CoA. OPC4-CoA + Acetyl-CoA <=> CoA + 3-Oxo-OPC6-CoA (R07895, EC 2.3.1.16). Catalysed by acetyl-CoA acyltransferase: JD108_04225.
3-Oxo-OPC4-CoA => (+)-7-Isojasmonic acid CoA. (+)-7-Isojasmonic acid CoA + Acetyl-CoA <=> CoA + 3-Oxo-OPC4-CoA (R07899, EC 2.3.1.16). Catalysed by acetyl-CoA acyltransferase: JD108_04225.
